Organism: Brenneria corticis. Proteins placed by automatic annotation (unreviewed entries).

Other members. Genes: lspA (DDT56_08700, A0A2U1U567)

Pathway: lipoprotein biosynthesis (signal peptide cleavage) (protein modification) in Brenneria corticis.
